Selenocompound metabolism in Corynebacterium mucifaciens
Subsystem of 57171.3 (emmamglass/ProbioticsAndWomensHealth), a genome-scale metabolic model of Corynebacterium mucifaciens. It holds 6 reactions and 20 genes.
The model file names no subsystems; reactions are grouped by the subsystem or pathway that their identifiers have in BiGG, VMH, KEGG or MetaCyc, so a group may be only a fragment of its pathway.
The model names genes by KEGG entries, such as brk:CWS35_01960. These are probably homologs, not this organism's own genes.

1. ATP:selenate adenylyltransferase (rxn23129_c), EC 2.7.7.4
   Selenate + ATP <-> PPi + Adenylylselenate  (cytosol)
   Genes: brk:CWS35_01960 or xau:Xaut_1400 or pht:BLM14_12880 or cuv:CUREI_10180 or cuv:CUREI_10185 or rpc:RPC_4017 or alus:STSP2_00020 or bbt:BBta_6984

2. O-phosphorylhomoserine phosphate-lyase (adding selenocysteine) (rxn31264_c), EC 2.5.1.48
   O-Phosphorylhomoserine + Selenocysteine <-> Phosphate + Selenocystathionine  (cytosol)
   Genes: cuv:CUREI_09015

3. Selenocystathionine L-homocysteine-lyase (deaminating) (rxn03379_c), EC 4.4.1.8
   Selenocystathionine + H2O <-> NH3 + Pyruvate + Selenohomocysteine  (cytosol)
   Genes: cuv:CUREI_08685

4. 5-methyltetrahydropteroyltri-L-glutamate:L-selenohomocysteine Se-methyltransferase (rxn16206_c), EC 2.1.1.13, 2.1.1.14
   Selenohomocysteine + 5-Methyltetrahydropteroyltri-L-glutamate <-> Selenomethionine + Tetrahydropteroyltri-L-glutamate  (cytosol)
   Genes: cuv:CUREI_00140 or cagg:HYG79_03480 or daa:AKL17_2636

5. Hydrogen selenide:NADP+ oxidoreductase (rxn32752_c), EC 1.8.1.-, 1.8.1.9
   3 NADPH + 4 H+ + Selenite <-> 3 H2O + 3 NADP + Selenide  (cytosol)
   Genes: rop:ROP_71870 or mkn:MKAN_00030 or cuv:CUREI_11370 or ctm:Cabther_A1721 or goc:CXX93_12790 or nad:NCTC11293_04798 or tmar:MARIT_0467

6. methaneselenol:NADP+ oxidoreductase (rxn16213_c), EC 1.8.1.9
   Methylselenic acid + 2 NADPH + 3 H+ <-> Methaneselenol + 2 H2O + 2 NADP  (cytosol)
   Genes: rop:ROP_71870 or mkn:MKAN_00030 or cuv:CUREI_11370 or ctm:Cabther_A1721 or goc:CXX93_12790 or nad:NCTC11293_04798 or tmar:MARIT_0467